Organism: Caligus rogercresseyi. Proteins placed by automatic annotation (unreviewed entries).

Member: UDP-N-acetylglucosamine--dolichyl-phosphate N-acetylglucosaminephosphotransferase (EC 2.7.8.15). Genes: GPT (C1BNB5), FKW44_009021 (A0A7T8HF52)
  a di-trans,poly-cis-dolichyl phosphate + UDP-N-acetyl-alpha-D-glucosamine = an N-acetyl-alpha-D-glucosaminyl-diphospho-di-trans,poly-cis-dolichol + UMP [RHEA:13289]
Member: dolichyldiphosphatase (EC 3.6.1.43). Genes: DOPP1 (C1BPK8)
  a di-trans,poly-cis-dolichyl diphosphate + H2O = a di-trans,poly-cis-dolichyl phosphate + phosphate + H(+) [RHEA:14385]
Member: dolichyl-phosphate beta-D-mannosyltransferase (EC 2.4.1.83). Genes: DPM1 (C1BNL0), FKW44_023311 (A0A7T8GPD2)
  a di-trans,poly-cis-dolichyl phosphate + GDP-alpha-D-mannose = a di-trans,poly-cis-dolichyl beta-D-mannosyl phosphate + GDP [RHEA:21184]
Member: dolichyl-diphosphooligosaccharide--protein glycotransferase (EC 2.4.99.18). Genes: FKW44_005509 (A0A7T8KC29)
  a di-trans,poly-cis-dolichyl diphosphooligosaccharide + L-asparaginyl-[protein] = N(4)-(oligosaccharide-(1->4)-N-acetyl-beta-D-glucosaminyl-(1->4)-N-acetyl-beta-D-glucosaminyl)-L-asparaginyl-[protein] + a di-trans,poly-cis-dolichyl diphosphate + H(+) [RHEA:22980]
Member: dolichyl-phosphate-mannose--protein mannosyltransferase (EC 2.4.1.109). Genes: FKW44_020979 (A0A7T8GQG3), FKW44_005727 (A0A7T8KCB7)
  a di-trans,poly-cis-dolichyl beta-D-mannosyl phosphate + L-threonyl-[protein] = 3-O-(alpha-D-mannosyl)-L-threonyl-[protein] + a di-trans,poly-cis-dolichyl phosphate + H(+) [RHEA:53396]
  a di-trans,poly-cis-dolichyl beta-D-mannosyl phosphate + L-seryl-[protein] = 3-O-(alpha-D-mannosyl)-L-seryl-[protein] + a di-trans,poly-cis-dolichyl phosphate + H(+) [RHEA:17377]
Member: peptide-O-fucosyltransferase (EC 2.4.1.221). Genes: OFUT1 (C1BN02)
  L-threonyl-[protein] + GDP-beta-L-fucose = 3-O-(alpha-L-fucosyl)-L-threonyl-[protein] + GDP + H(+) [RHEA:70491]
  L-seryl-[protein] + GDP-beta-L-fucose = 3-O-(alpha-L-fucosyl)-L-seryl-[protein] + GDP + H(+) [RHEA:63644]
Other members. Genes: FUT1 (C1BMY8), FKW44_025366 (A0A7T8GL86), FKW44_023955 (A0A7T8GPU1), FKW44_023976 (A0A7T8GQ99), FKW44_020991 (A0A7T8GQS0), FKW44_014368 (A0A7T8GZI3), FKW44_015482 (A0A7T8H0G8), FKW44_012567 (A0A7T8HJI6), FKW44_013199 (A0A7T8HKJ7), FKW44_020960 (A0A7T8JUT4), FKW44_020977 (A0A7T8JVT4), FKW44_022241 (A0A7T8JWQ7), FKW44_022240 (A0A7T8JWZ9), FKW44_020328 (A0A7T8JY46), FKW44_013674 (A0A7T8JZF1), FKW44_014128 (A0A7T8JZI0), FKW44_015836 (A0A7T8K0X5), FKW44_015835 (A0A7T8K1J1), FKW44_006594 (A0A7T8KDK2), FKW44_000938 (A0A7T8KI98)

Pathway: protein glycosylation (protein modification) in Caligus rogercresseyi.
